A KEGG organism pathway
Organism: Microcystis protocystis (Prokaryotes > Bacteria > Cyanobacteriota > Microcystis)
The steps and any description are KEGG's general ones. This genome's genes are matched to them by orthology.
Only part of this genome's gene assignments is listed here.

Reactions
* Isochorismate => 2-Succinyl-5-enolpyruvyl-6-hydroxy-3-cyclohexene-1-carboxylate. Isochorismate + 2-Oxoglutarate <=> 2-Succinyl-5-enolpyruvyl-6-hydroxy-3-cyclohexene-1-carboxylate + CO2 (R08165, EC 2.2.1.9). Catalysed by 2-succinyl-5-enolpyruvyl-6-hydroxy-3-cyclohexene-1-carboxylate synthase: menD (ACQY1X_07775).
* 2-Succinylbenzoyl-CoA <=> 1,4-Dihydroxy-2-naphthoyl-CoA. 2-Succinylbenzoyl-CoA <=> 1,4-Dihydroxy-2-naphthoyl-CoA + H2O (R07263, EC 4.1.3.36). Catalysed by naphthoate synthase: menB (ACQY1X_13475).
* 2-Carboxy-1,4-naphthoquinone + Phytyl diphosphate => 2-Phytyl-1,4-naphthoquinone. Phytyl diphosphate + 2-Carboxy-1,4-naphthoquinone <=> 2-Phytyl-1,4-naphthoquinone + Diphosphate + CO2 (R12255, EC 2.5.1.130). Catalysed by 2-carboxy-1,4-naphthoquinone phytyltransferase: menA (ACQY1X_19515).
* Demethylphylloquinol => Phylloquinol. Demethylphylloquinol + S-Adenosyl-L-methionine <=> Phylloquinol + S-Adenosyl-L-homocysteine (R04994, EC 2.1.1.329). Catalysed by demethylphylloquinol methyltransferase: ubiE (ACQY1X_02810).

This pathway is Ubiquinone and other terpenoid-quinone biosynthesis - Microcystis protocystis.
KEGG pathway mprc00130
Class: Metabolism > Metabolism of cofactors and vitamins
